# Pentose phosphate pathway - Alosa sapidissima (American shad)
KEGG pathway asad00030
Organism: Alosa sapidissima (American shad) (Eukaryotes > Animals > Fishes > other Teleostei)
Projected from a reference pathway through KEGG orthologs, so not all of it need apply to this organism.
Class: Metabolism > Carbohydrate metabolism

## Pentose phosphate pathway (Pentose phosphate cycle) (module M00004, complete in this genome)
1. beta-D-Glucose 6-phosphate => D-Glucono-1,5-lactone 6-phosphate. beta-D-Glucose 6-phosphate + NADP+ <=> D-Glucono-1,5-lactone 6-phosphate + NADPH + H+ (R02736, EC 1.1.1.363, 1.1.1.49). Catalysed by glucose-6-phosphate 1-dehydrogenase: 121713599, g6pd (121713665); hexose-6-phosphate dehydrogenase: h6pd (121707400). Alternatively: beta-D-Glucose 6-phosphate + NAD+ <=> D-Glucono-1,5-lactone 6-phosphate + NADH + H+ (R10907, EC 1.1.1.363). Catalysed by glucose-6-phosphate 1-dehydrogenase: 121713599, g6pd.
2. D-Glucono-1,5-lactone 6-phosphate => 6-Phospho-D-gluconate. D-Glucono-1,5-lactone 6-phosphate + H2O <=> 6-Phospho-D-gluconate (R02035, EC 3.1.1.31). Catalysed by 6-phosphogluconolactonase: pgls (121705015); hexose-6-phosphate dehydrogenase: h6pd.
3. 6-Phospho-D-gluconate => D-Ribulose 5-phosphate. 6-Phospho-D-gluconate + NADP+ <=> D-Ribulose 5-phosphate + CO2 + NADPH + H+ (R01528, EC 1.1.1.44). Catalysed by 6-phosphogluconate dehydrogenase: pgd (121712928). Alternatively: 6-Phospho-D-gluconate + NAD+ <=> D-Ribulose 5-phosphate + CO2 + NADH + H+ (R10221, EC 1.1.1.343). Catalysed by 6-phosphogluconate dehydrogenase: pgd.
4. D-Ribulose 5-phosphate <=> D-Xylulose 5-phosphate (R01529, EC 5.1.3.1). Catalysed by ribulose-phosphate 3-epimerase: rpe (121694300).
5. From the product of step 3: D-Ribulose 5-phosphate <=> D-Ribose 5-phosphate. D-Ribose 5-phosphate <=> D-Ribulose 5-phosphate (R01056, EC 5.3.1.6). Catalysed by ribose 5-phosphate isomerase A: rpia (121693198).
6. D-Ribose 5-phosphate + D-Xylulose 5-phosphate <=> Sedoheptulose 7-phosphate + D-Glyceraldehyde 3-phosphate. Sedoheptulose 7-phosphate + D-Glyceraldehyde 3-phosphate <=> D-Ribose 5-phosphate + D-Xylulose 5-phosphate (R01641, EC 2.2.1.1). Catalysed by transketolase: 121706792, 121712777, tktb (121713212).
7. Sedoheptulose 7-phosphate + D-Glyceraldehyde 3-phosphate <=> D-Erythrose 4-phosphate + D-Fructose 6-phosphate (R08575, EC 2.2.1.2). Catalysed by transaldolase: taldo1 (121681192).
8. D-Erythrose 4-phosphate + D-Xylulose 5-phosphate <=> D-Fructose 6-phosphate + D-Glyceraldehyde 3-phosphate. D-Fructose 6-phosphate + D-Glyceraldehyde 3-phosphate <=> D-Erythrose 4-phosphate + D-Xylulose 5-phosphate (R01067, EC 2.2.1.1). Catalysed by transketolase: 121706792, 121712777, tktb.
9. D-Fructose 6-phosphate <=> alpha-D-Glucose 6-phosphate. alpha-D-Glucose 6-phosphate <=> D-Fructose 6-phosphate (R13199, EC 5.3.1.9). Catalysed by glucose-6-phosphate isomerase: gpib (121681145).
10. alpha-D-Glucose 6-phosphate <=> beta-D-Glucose 6-phosphate (R02739, EC 5.3.1.9). Catalysed by glucose-6-phosphate isomerase: gpib.

## Further reactions
  D-Fructose 6-phosphate => D-Fructose 1,6-bisphosphate. ATP + D-Fructose 6-phosphate <=> ADP + D-Fructose 1,6-bisphosphate (R00756, EC 2.7.1.11). Catalysed by 6-phosphofructokinase 1: pfkpa (121688154), 121692948, pfklb (121698073), pfkla (121703994), pfkma (121713375).
  D-Fructose 1,6-bisphosphate <=> D-Glyceraldehyde 3-phosphate. D-Fructose 1,6-bisphosphate <=> Glycerone phosphate + D-Glyceraldehyde 3-phosphate (R01068, EC 4.1.2.13). Catalysed by fructose-bisphosphate aldolase, class I: aldoca (121684620), aldob (121695041), aldoaa (121699560), aldoab (121705528).
  D-Ribose 5-phosphate <=> 5-Phospho-alpha-D-ribose 1-diphosphate. ATP + D-Ribose 5-phosphate <=> AMP + 5-Phospho-alpha-D-ribose 1-diphosphate (R01049, EC 2.7.6.1). Catalysed by ribose-phosphate pyrophosphokinase: 121694819, 121697229, prps1a (121708791).
  D-Fructose 1,6-bisphosphate => D-Fructose 6-phosphate. D-Fructose 1,6-bisphosphate + H2O <=> D-Fructose 6-phosphate + Orthophosphate (R00762, EC 3.1.3.11). Catalysed by fructose-1,6-bisphosphatase I: 121680065, fbp2 (121715304), fbp1a (121715914).
  alpha-D-Glucose 6-phosphate <=> beta-D-Fructose 6-phosphate (R02740, EC 5.3.1.9). Catalysed by glucose-6-phosphate isomerase: gpib.
  D-Glycerate => 2-Phospho-D-glycerate. D-Glycerate + ATP <=> 2-Phospho-D-glycerate + ADP (R08572, EC 2.7.1.165). Catalysed by glycerate 2-kinase: glyctk (121707026).
  D-Glucono-1,5-lactone => D-Gluconic acid. D-Glucono-1,5-lactone + H2O <=> D-Gluconic acid (R01519, EC 3.1.1.17). Catalysed by gluconolactonase: rgn (121698897).
  alpha-D-Ribose 1-phosphate <=> D-Ribose 5-phosphate (R01057, EC 5.4.2.2, 5.4.2.7). Catalysed by phosphoglucomutase: pgm1 (121677533), 121678652; phosphoglucomutase / phosphopentomutase: pgm2 (121720207).
  Sedoheptulose => Sedoheptulose 7-phosphate. ATP + Sedoheptulose <=> ADP + Sedoheptulose 7-phosphate (R01844, EC 2.7.1.14). Catalysed by sedoheptulokinase: shpk (121708478).
  2-Deoxy-D-ribose 1-phosphate <=> 2-Deoxy-D-ribose 5-phosphate (R02749, EC 5.4.2.7). Catalysed by phosphoglucomutase / phosphopentomutase: pgm2.
  2-Deoxy-D-ribose 5-phosphate <=> D-Glyceraldehyde 3-phosphate. 2-Deoxy-D-ribose 5-phosphate <=> D-Glyceraldehyde 3-phosphate + Acetaldehyde (R01066, EC 4.1.2.4). Catalysed by deoxyribose-phosphate aldolase: dera (121697533).

## Modules complete in this genome
  Pentose phosphate pathway (Pentose phosphate cycle) (M00004)
  PRPP biosynthesis, ribose-5P => PRPP (M00005)
  Pentose phosphate pathway, oxidative phase, glucose-6P => ribulose-5P (M00006)
  Pentose phosphate pathway, non-oxidative phase, fructose-6P => ribose-5P (M00007)
